Hormone signaling, transport, and metabolism

Organism: Prunus persica
Source: Plant Reactome R-PPE-2744341

Inferred computationally, by protein orthology, from the curated rice pathway; names of forms and residue numbers follow that pathway's proteins.

Part of: Metabolism and regulation
Child pathways:
- Strigolactone biosynthesis (followed by: Strigolactone signaling)
- Strigolactone signaling
- IAA biosynthesis I
- IAA biosynthesis II
- IAA biosynthesis VI (via indole-3-acetamide)
- Brassinosteroid biosynthesis II
- Trans-zeatin biosynthesis
- Cytokinins 7-N-glucoside biosynthesis
- Cytokinins 9-N-glucoside biosynthesis
- Cytokinins-O-glucoside biosynthesis
- Jasmonic acid biosynthesis
- Jasmonic acid signaling
- GA12 biosynthesis
- Gibberellin biosynthesis I (non C-3, non C-13 hydroxylation)
- Gibberellin biosynthesis II (early C-3 hydroxylation)
- Gibberellin biosynthesis III (early C-13 hydroxylation)
- ABA biosynthesis and mediated signaling
- Abscisic acid homeostasis
- Ethylene biosynthesis and signaling
- Brassinosteroid signaling
- Gibberellin signaling
- Salicylic acid signaling
- Auxin signalling
- Auxin transport

Members (sub-pathways included) (248): LOC109950688, LOC18766193, LOC18766462, LOC18766481, LOC18766629, LOC18766630, LOC18766685, LOC18766695, LOC18766828, LOC18767470, LOC18767563, LOC18767669, LOC18767894, LOC18768141, LOC18768495, LOC18768601, LOC18768604, LOC18768794, LOC18768825, LOC18769044, LOC18769052, LOC18769328, LOC18769347, LOC18769457, LOC18769630, LOC18769657, LOC18769843, LOC18769896, LOC18769967, LOC18769976, LOC18770127, LOC18770133, LOC18770202, LOC18770266, LOC18770280, LOC18770421, LOC18770472, LOC18770618, LOC18770733, LOC18770784, LOC18770792, LOC18771003, LOC18771055, LOC18771097, LOC18771242, LOC18771253, LOC18771365, LOC18771406, LOC18771446, LOC18771540, LOC18771764, LOC18771850, LOC18772183, LOC18772263, LOC18772318, LOC18772376, LOC18772503, LOC18772600, LOC18772746, LOC18772877, LOC18773202, LOC18773222, LOC18773385, LOC18773450, LOC18773559, LOC18773846, LOC18774208, LOC18774513, LOC18774569, LOC18774593, LOC18774711, LOC18774856, LOC18774920, LOC18774924, LOC18775172, LOC18775214, LOC18775232, LOC18775364, LOC18775476, LOC18775508, LOC18775545, LOC18775563, LOC18775918, LOC18776022, LOC18776031, LOC18776061, LOC18776291, LOC18776298, LOC18776415, LOC18776435, LOC18776450, LOC18776595, LOC18776644, LOC18776768, LOC18776794, LOC18776919, LOC18777117, LOC18777327, LOC18777399, LOC18777477, LOC18777503, LOC18777601, LOC18777611, LOC18777686, LOC18777904, LOC18777940, LOC18778075, LOC18778379, LOC18778483, LOC18778626, LOC18778843, LOC18778860, LOC18778980, LOC18779090, LOC18779502, LOC18779803, LOC18780179, LOC18780434, LOC18780441, LOC18780662, LOC18780686, LOC18780753, LOC18781165, LOC18781332, LOC18781368, LOC18781374, LOC18781455, LOC18781866, LOC18782068, LOC18782125, LOC18782264, LOC18782460, LOC18782481, LOC18782492, LOC18782580, LOC18782597, LOC18782772, LOC18782973, LOC18782980, LOC18783128, LOC18783171, LOC18783196, LOC18783318, LOC18783858, LOC18784014, LOC18784172, LOC18784278, LOC18784282, LOC18784356, LOC18784465, LOC18784549, LOC18784550, LOC18784679, LOC18784725, LOC18784763, LOC18784809, LOC18784835, LOC18785098, LOC18785140, LOC18785163, LOC18785191, LOC18785365, LOC18785370, LOC18785811, LOC18785862, LOC18785864, LOC18786034, LOC18786183, LOC18786347, LOC18786395, LOC18786865, LOC18786914, LOC18786970, LOC18787058, LOC18787140, LOC18787324, LOC18787524, LOC18787614, LOC18788008, LOC18788092, LOC18788121, LOC18788208, LOC18788253, LOC18788305, LOC18788337, LOC18788459, LOC18788533, LOC18788894, LOC18788918, LOC18789041, LOC18789064, LOC18789136, LOC18789175, LOC18789328, LOC18789451, LOC18789618, LOC18789692, LOC18789733, LOC18789763, LOC18789802, LOC18790189, LOC18790195, LOC18790202, LOC18790222, LOC18790304, LOC18790558, LOC18790846, LOC18790922, LOC18790989, LOC18791455, LOC18791525, LOC18791560, LOC18791596, LOC18791598, LOC18791709, LOC18791716, LOC18791732, LOC18791913, LOC18791958, LOC18792031, LOC18792180, LOC18792190, LOC18792558, LOC18792692, LOC18792834, LOC18792875, LOC18793333, LOC18793626, LOC18793658, LOC18793798, LOC18793844, LOC18793908, PAO1, PRUPE_1G071700, PRUPE_1G341700, PRUPE_1G417000, PRUPE_2G066300, PRUPE_3G011800, PRUPE_3G239000, PRUPE_4G086600, PRUPE_4G086900, PRUPE_4G159400, PRUPE_5G164200, PRUPE_5G181000, PRUPE_6G008700, PRUPE_6G331600, PRUPE_7G099700, PRUPE_8G268100